# Cell cycle organisation > cytokinesis > phragmoplast disassembly > Katanin ATP-dependent microtubule severing complex > regulatory component

Organism: Malus domestica
Source: MapMan bin assignment (PLAZA 5.0)

Genes assigned to this bin (3):
- MD05G1322800
- MD13G1000300
- MD16G1005500

Identifier: 13.4.4.2.2
Parent bin: Cell cycle organisation > cytokinesis > phragmoplast disassembly > Katanin ATP-dependent microtubule severing complex
